Organism: Nocardia terpenica. Proteins placed by automatic annotation (unreviewed entries).

Sub-pathway: phosphatidylethanolamine from CDP-diacylglycerol
Step 2 of 2: phosphatidylserine decarboxylase (EC 4.1.1.65). Genes: psd (AWN90_41565, A0A164K4A8)
  a 1,2-diacyl-sn-glycero-3-phospho-L-serine + H(+) = a 1,2-diacyl-sn-glycero-3-phosphoethanolamine + CO2 [RHEA:20828]

Pathway: phosphatidylethanolamine biosynthesis (phospholipid metabolism) in Nocardia terpenica.
